# Terpenoid backbone biosynthesis - Streptomyces globisporus
KEGG pathway sgb00900
Organism: Streptomyces globisporus (Prokaryotes > Bacteria > Actinomycetota > Streptomyces)
Projected from a reference pathway through KEGG orthologs, so not all of it need apply to this organism.
Class: Metabolism > Metabolism of terpenoids and polyketides

## C5 isoprenoid biosynthesis, non-mevalonate pathway (module M00096, complete in this genome)
1. D-Glyceraldehyde 3-phosphate + Pyruvate <=> 1-Deoxy-D-xylulose 5-phosphate. Pyruvate + D-Glyceraldehyde 3-phosphate <=> 1-Deoxy-D-xylulose 5-phosphate + CO2 (R05636, EC 2.2.1.7). Catalysed by 1-deoxy-D-xylulose-5-phosphate synthase: WQO_27820.
2. 1-Deoxy-D-xylulose 5-phosphate => 2-C-Methyl-D-erythritol 4-phosphate. 2-C-Methyl-D-erythritol 4-phosphate + NADP+ <=> 1-Deoxy-D-xylulose 5-phosphate + NADPH + H+ (R05688, EC 1.1.1.267). Catalysed by 1-deoxy-D-xylulose-5-phosphate reductoisomerase: WQO_26395.
3. 2-C-Methyl-D-erythritol 4-phosphate => 4-(Cytidine 5'-diphospho)-2-C-methyl-D-erythritol. 2-C-Methyl-D-erythritol 4-phosphate + CTP <=> 4-(Cytidine 5'-diphospho)-2-C-methyl-D-erythritol + Diphosphate (R05633, EC 2.7.7.60). Catalysed by 2-C-methyl-D-erythritol 4-phosphate cytidylyltransferase: WQO_15565.
4. 4-(Cytidine 5'-diphospho)-2-C-methyl-D-erythritol => 2-Phospho-4-(cytidine 5'-diphospho)-2-C-methyl-D-erythritol. 4-(Cytidine 5'-diphospho)-2-C-methyl-D-erythritol + ATP <=> 2-Phospho-4-(cytidine 5'-diphospho)-2-C-methyl-D-erythritol + ADP (R05634, EC 2.7.1.148). Catalysed by 4-diphosphocytidyl-2-C-methyl-D-erythritol kinase: WQO_13750.
5. 2-Phospho-4-(cytidine 5'-diphospho)-2-C-methyl-D-erythritol => 2-C-Methyl-D-erythritol 2,4-cyclodiphosphate. 2-Phospho-4-(cytidine 5'-diphospho)-2-C-methyl-D-erythritol <=> 2-C-Methyl-D-erythritol 2,4-cyclodiphosphate + CMP (R05637, EC 4.6.1.12). Catalysed by 2-C-methyl-D-erythritol 2,4-cyclodiphosphate synthase: WQO_15560.
6. 2-C-Methyl-D-erythritol 2,4-cyclodiphosphate => 1-Hydroxy-2-methyl-2-butenyl 4-diphosphate. 2-C-Methyl-D-erythritol 2,4-cyclodiphosphate + 2 Reduced ferredoxin <=> 1-Hydroxy-2-methyl-2-butenyl 4-diphosphate + H2O + 2 Oxidized ferredoxin (R08689, EC 1.17.7.1). Catalysed by (E)-4-hydroxy-3-methylbut-2-enyl-diphosphate synthase: WQO_26405. Alternatively: 1-Hydroxy-2-methyl-2-butenyl 4-diphosphate + H2O + Oxidized flavodoxin <=> 2-C-Methyl-D-erythritol 2,4-cyclodiphosphate + Reduced flavodoxin (R10859, EC 1.17.7.3). Catalysed by (E)-4-hydroxy-3-methylbut-2-enyl-diphosphate synthase: WQO_26405.
7. 1-Hydroxy-2-methyl-2-butenyl 4-diphosphate => Isopentenyl diphosphate. 1-Hydroxy-2-methyl-2-butenyl 4-diphosphate + 2 Reduced ferredoxin + 2 H+ <=> Isopentenyl diphosphate + 2 Oxidized ferredoxin + H2O (R05884, EC 1.17.7.4). Catalysed by 4-hydroxy-3-methylbut-2-en-1-yl diphosphate reductase: WQO_23085.
8. Isopentenyl diphosphate <=> Dimethylallyl diphosphate (R01123, EC 5.3.3.2). Catalysed by isopentenyl-diphosphate Delta-isomerase: WQO_30705.

## C10-C20 isoprenoid biosynthesis, bacteria (module M00364, complete in this genome)
1. Dimethylallyl diphosphate + Isopentenyl diphosphate => Geranyl diphosphate. Dimethylallyl diphosphate + Isopentenyl diphosphate <=> Diphosphate + Geranyl diphosphate (R01658, EC 2.5.1.1). Catalysed by geranylgeranyl diphosphate synthase, type I: WQO_01585, WQO_03625, WQO_24150, WQO_30775, WQO_32255.
2. Geranyl diphosphate + Isopentenyl diphosphate => trans,trans-Farnesyl diphosphate. Geranyl diphosphate + Isopentenyl diphosphate <=> Diphosphate + trans,trans-Farnesyl diphosphate (R02003, EC 2.5.1.10). Catalysed by geranylgeranyl diphosphate synthase, type I: WQO_01585, WQO_03625, WQO_24150, WQO_30775, WQO_32255.
3. trans,trans-Farnesyl diphosphate + Isopentenyl diphosphate => Geranylgeranyl diphosphate. trans,trans-Farnesyl diphosphate + Isopentenyl diphosphate <=> Diphosphate + Geranylgeranyl diphosphate (R02061, EC 2.5.1.29). Catalysed by geranylgeranyl diphosphate synthase, type I: WQO_01585, WQO_03625, WQO_24150, WQO_30775, WQO_32255.

## Further reactions
Acetyl-CoA <=> Acetoacetyl-CoA. 2 Acetyl-CoA <=> CoA + Acetoacetyl-CoA (R00238, EC 2.3.1.9). Catalysed by acetyl-CoA C-acetyltransferase: WQO_01025, WQO_13275, WQO_14440, WQO_24815, WQO_28380, WQO_30605.
trans-Anhydromevalonate 5-phosphate => Isopentenyl phosphate. trans-Anhydromevalonate 5-phosphate <=> Isopentenyl phosphate + CO2 (R12895, EC 4.1.1.126). Catalysed by flavin prenyltransferase: WQO_14535.
Geranyl diphosphate + Isopentenyl diphosphate => 2-cis,6-trans-Farnesyl diphosphate. Geranyl diphosphate + Isopentenyl diphosphate <=> 2-cis,6-trans-Farnesyl diphosphate + Diphosphate (R08528, EC 2.5.1.68). Catalysed by short-chain Z-isoprenyl diphosphate synthase: WQO_22915, WQO_25515.
1-Hydroxy-2-methyl-2-butenyl 4-diphosphate => Dimethylallyl diphosphate. Dimethylallyl diphosphate + 2 Oxidized ferredoxin + H2O <=> 1-Hydroxy-2-methyl-2-butenyl 4-diphosphate + 2 Reduced ferredoxin + 2 H+ (R08210, EC 1.17.7.4). Catalysed by 4-hydroxy-3-methylbut-2-en-1-yl diphosphate reductase: WQO_23085.
trans,trans-Farnesyl diphosphate => di-trans,poly-cis-Undecaprenyl diphosphate. trans,trans-Farnesyl diphosphate + 8 Isopentenyl diphosphate <=> di-trans,poly-cis-Undecaprenyl diphosphate + 8 Diphosphate (R06447, EC 2.5.1.31). Catalysed by undecaprenyl diphosphate synthase: WQO_10420.

## Modules complete in this genome
C10-C20 isoprenoid biosynthesis, bacteria (M00364)
C10-C20 isoprenoid biosynthesis, archaea (M00365)
C5 isoprenoid biosynthesis, non-mevalonate pathway (M00096)
